A KEGG organism pathway
Organism: Dermatophagoides farinae (American house dust mite) (Eukaryotes > Animals > other Arthropods > Chelicerates)
Derived from the reference map by orthology, which does not show that the pathway is active here.

Genes
Ect3 (124489959): ectoderm-expressed 3 [K12309; EC 3.2.1.23]
124489966: solute carrier family 29 (equilibrative nucleoside transporter), member 1/2/3 [K15014]
124489999: lysosomal acid lipase/cholesteryl ester hydrolase-like [K01052; EC 3.1.1.13]
Arl8 (124490065): ADP-ribosylation factor-like protein 8 [K07955]
Vps29 (124490066): vacuolar protein sorting 29 [K18467]
Lamtor5 (124490089): late endosomal/lysosomal adaptor, MAPK and MTOR activator 5 [K16344]
124490127: beta-galactosidase-like [K12309; EC 3.2.1.23]
124490265: MFS transporter, ACS family, solute carrier family 17 (sodium-dependent inorganic phosphate cotransporter), member 5 [K12301]
Mvl (124490333): solute carrier family member malvolio isoform X1 [K21398]
Sptz (124490361): zinc finger FYVE-type containing 26 spastizin [K19027]
124490408: lysosome-associated membrane glycoprotein 1-like [K06528]
124490410: AP-3 complex subunit beta-2-like [K12397]
beta-Man (124490444): LOW QUALITY PROTEIN: beta-mannosidase [K01192; EC 3.2.1.25]
124490476: MFS transporter, ACS family, solute carrier family 17 (sodium-dependent inorganic phosphate cotransporter), member 5 [K12301]
124490477: MFS transporter, ACS family, solute carrier family 17 (sodium-dependent inorganic phosphate cotransporter), member 5 [K12301]
124490478: MFS transporter, ACS family, solute carrier family 17 (sodium-dependent inorganic phosphate cotransporter), member 5 [K12301]
AP-1mu (124490479): LOW QUALITY PROTEIN: adaptor protein complex 1, mu subunit [K12393]
Hgsnat (124490699): heparan-alpha-glucosaminide N-acetyltransferase isoform X1 [K10532; EC 2.3.1.78]
Vps26 (124490730): vacuolar protein sorting 26 [K18466]
124490781: dipeptidyl peptidase 1-like [K01275; EC 3.4.14.1]
dor (124490844): vacuolar protein sorting-associated protein 18 dor [K20181]
124490899: lysosomal alpha-glucosidase-like [K12316; EC 3.2.1.20]
124490900: lysosomal alpha-glucosidase-like [K12316; EC 3.2.1.20]
124490972: V-type H+-transporting ATPase 16kDa proteolipid subunit [K02155]
124491141: cystinosin [K12386]
124491156: ragulator complex protein LAMTOR1 [K20397]
124491183: proton-coupled amino acid transporter 2-like [K14209]
124491249: spatacsin [K19026]
124491350: pleckstrin homology domain-containing family M member 3-like [K23282]
Vha55 (124491361): V-type proton ATPase subunit Vha55 [K02147]
g (124491395): adaptor-related protein complex 3, delta 1 subunit-like garnet isoform X1 [K12396]
124491524: V-type H+-transporting ATPase 16kDa proteolipid subunit [K02155]
AP-1sigma (124491574): AP-1 complex subunit sigma-2 isoform X1 [K12394]
124491634: MFS transporter, ACS family, solute carrier family 17 (sodium-dependent inorganic phosphate cotransporter), member 5 [K12301]
VhaSFD (124491830): V-type proton ATPase subunit VhaSFD isoform X2 [K02144]
Blos4 (124491991): biogenesis of lysosome-related organelles complex 1 subunit 4 [K08366]
124492041: Niemann-Pick C2 protein [K13443]
124492109: Niemann-Pick C2 protein [K13443]
124492142: Niemann-Pick C2 protein [K13443]
124492177: LOW QUALITY PROTEIN: sphingomyelin phosphodiesterase-like [K12350; EC 3.1.4.12]
124492243: Niemann-Pick C2 protein [K13443]
124492251: lysosomal protective protein-like isoform X1 [K13289; EC 3.4.16.5]
124492268: lysosomal acid lipase/cholesteryl ester hydrolase-like [K01052; EC 3.1.1.13]
124492269: AP-3 complex subunit sigma-like [K12399]
Vps35 (124492308): vacuolar protein sorting 35 [K18468]
124492311: N(4)-(Beta-N-acetylglucosaminyl)-L-asparaginase- like [K01444; EC 3.5.1.26]
AP-2alpha (124492416): adaptor protein complex 2, subunit alpha [K11824]
AP-1gamma (124492419): adaptor protein complex 1, gamma subunit [K12391]
Snap29 (124492483): synaptosomal-associated protein 29kDa [K08509]
124492528: tissue alpha-L-fucosidase-like [K01206; EC 3.2.1.51]
124492595: MFS transporter, ACS family, solute carrier family 17 (sodium-dependent inorganic phosphate cotransporter), member 5 [K12301]
Dysb (124492661): dystrobrevin binding protein dysbindin [K20189]
Rab7 (124492674): RAS oncogene family member Rab7 [K07897; EC 3.6.5.2]
VhaAC39-1 (124492836): V-type proton ATPase subunit VhaAC39-1 [K02146]
124492904: Ras-related GTP-binding protein A/B [K16185]
AP-1-2beta (124492984): adaptor protein complex 1/2, beta subunit [K12392]
124492988: lysosome-associated membrane glycoprotein 5 [K28774]
124493062: protein rogdi [K24628]
Fuca (124493101): alpha-L-fucosidase [K01206; EC 3.2.1.51]
124493140: telomere length regulation protein TEL2 homolog isoform X1 [K11137]
Gnptab (124493161): N-acetylglucosamine-1-phosphate transferase subunits alpha and beta [K08239; EC 2.7.8.17]
Vps39 (124493163): vacuolar protein sorting 39 [K20183]
124493194: proton-coupled amino acid transporter-like protein CG1139 [K14209]
cathD (124493279): cathepsin D [K01379; EC 3.4.23.5]
AP-2mu (124493551): adaptor protein complex 2, mu subunit [K11826]
CtsL1 (124493587): cathepsin L [K01365; EC 3.4.22.15]
Lerp (124493663): lysosomal enzyme receptor protein isoform X1 [K06564]
or (124493914): AP-3 complex subunit sigma-2 or isoform X1 [K12399]
Vha26 (124493937): V-type proton ATPase subunit Vha26 [K02150]
raptor (124493940): regulatory associated protein of MTOR complex 1 [K07204]
124493948: MFS transporter, ACS family, solute carrier family 17 (sodium-dependent inorganic phosphate cotransporter), member 5 [K12301]
124493949: MFS transporter, ACS family, solute carrier family 17 (sodium-dependent inorganic phosphate cotransporter), member 5 [K12301]
124493982: alpha-N-acetylglucosaminidase-like [K01205; EC 3.2.1.50]
124493986: Niemann-Pick C2 protein [K13443]
Tti1 (124494033): telo2 interacting protein 1 [K20403]
124494048: lysosomal alpha-mannosidase-like [K12311; EC 3.2.1.24]
CheA87a (124494056): chemosensory protein A 87a [K12383]
Rbcn-3A (124494077): LOW QUALITY PROTEIN: rabconnectin-3 alpha [K24155]
BORCS5 (124494096): BLOC-1 related complex subunit 5 [K20819]
124494123: lysosomal alpha-mannosidase-like [K12311; EC 3.2.1.24]
Vha13 (124494154): V-type proton ATPase subunit Vha13 [K02152]
124494411: Niemann-Pick C1 protein [K12385]
124494444: proton-coupled amino acid transporter 1-like [K14209]
124494463: lysosomal acid lipase/cholesteryl ester hydrolase-like [K01052; EC 3.1.1.13]
Pldn (124494488): biogenesis of lysosomal organelles complex 1 subunit pallidin [K20188]
124494555: lipopolysaccharide-induced tumor necrosis factor-alpha factor [K19363]
124494556: lipopolysaccharide-induced tumor necrosis factor-alpha factor [K19363]
124494557: lipopolysaccharide-induced tumor necrosis factor-alpha factor [K19363]
124494668: sphingomyelin phosphodiesterase-like isoform X1 [K12350; EC 3.1.4.12]
124494675: peptidase 1-like [K01366; EC 3.4.22.16]
124494829: testicular acid phosphatase homolog [K14410; EC 3.1.3.2]
124495016: vesicle-associated membrane protein 4-like [K08512]
124495037: solute carrier family 38 (sodium-coupled neutral amino acid transporter), member 9 [K14995]
cm (124495057): AP-3 complex subunit carmine [K12398]
124495104: LOW QUALITY PROTEIN: sphingomyelin phosphodiesterase 1-like [K12350; EC 3.1.4.12]
RagC-D (124495183): ras-related GTP binding C/D [K16186]
124495234: lysosomal acid glucosylceramidase-like [K01201; EC 3.2.1.45]
124495240: V-type H+-transporting ATPase subunit D [K02149]
124495307: Niemann-Pick C2 protein [K13443]
124495402: vacuolar protein sorting-associated protein 13-like [K19525]
Rbcn-3B (124495528): WD repeat-containing protein Rbcn-3B isoform X1 [K24738]
124495553: V-type H+-transporting ATPase subunit e [K02153]
124495563: solute carrier family 29 (equilibrative nucleoside transporter), member 1/2/3 [K15014]
Vps11 (124495711): vacuolar protein sorting 11 [K20179]
Vps16A (124495817): vacuolar protein sorting 16 [K20180]
124495835: plancitoxin-1-like [K01158; EC 3.1.22.1]
Ppt1 (124495866): palmitoyl-protein thioesterase 1 isoform X1 [K01074; EC 3.1.2.22]
124495868: LOW QUALITY PROTEIN: syntaxin-7-like [K08491]
124495891: MFS transporter, ACS family, solute carrier family 17 (sodium-dependent inorganic phosphate cotransporter), member 5 [K12301]
124495927: V-type H+-transporting ATPase 21kDa proteolipid subunit [K03661]
124495947: lysosomal acid phosphatase-like [K14410; EC 3.1.3.2]
124495989: prostatic acid phosphatase-like [K14410; EC 3.1.3.2]
124496024: LOW QUALITY PROTEIN: beta-hexosaminidase subunit beta-like [K12373; EC 3.2.1.52]
124496057: V-type H+-transporting ATPase subunit a [K02154]
124496086: CD63 antigen [K06497]
124496104: cystinosin [K12386]
124496119: pro-cathepsin H-like isoform X1 [K01366; EC 3.4.22.16]
124496163: MFS transporter, ACS family, solute carrier family 17 (sodium-dependent inorganic phosphate cotransporter), member 5 [K12301]
124496189: LOW QUALITY PROTEIN: maltase-glucoamylase, intestinal-like [K12316; EC 3.2.1.20]
124496235: LOW QUALITY PROTEIN: putative glucosylceramidase 1 [K01201; EC 3.2.1.45]
124496251: procathepsin L-like [K01365; EC 3.4.22.15]
124496302: Niemann-Pick C2 protein [K13443]
Sap-r (124496314): LOW QUALITY PROTEIN: prosaposin [K12382]
Chc (124496502): clathrin heavy chain [K04646]
124496527: ATP-binding cassette, subfamily A (ABC1), member 5 [K05648]
124496573: MFS transporter, ACS family, solute carrier family 17 (sodium-dependent inorganic phosphate cotransporter), member 5 [K12301]
Lamtor2 (124496604): late endosomal/lysosomal adaptor, MAPK and MTOR activator 2 [K20398]
124496611: lysosomal acid glucosylceramidase-like [K01201; EC 3.2.1.45]
124496628: LOW QUALITY PROTEIN: lysosomal alpha-mannosidase-like [K12311; EC 3.2.1.24]
124496649: oxysterol-binding protein-related protein 3-like [K20463]
124497012: lysosome membrane protein 2 [K12384]
Blos2 (124497129): biogenesis of lysosome-related organelles complex 1 subunit 2 [K16750]
124497279: prostatic acid phosphatase-like [K14410; EC 3.1.3.2]
124497410: lysosomal cholesterol signaling protein [K28455]
124497458: lipase 3-like [K01052; EC 3.1.1.13]
Vha100-1 (124497652): V-type ATPase subunit a family protein Vha100-1 isoform X1 [K02154]
124497912: kxDL motif-containing protein CG10681-like [K20818]
124498038: two pore calcium channel protein 1 [K16896]
124498150: cathepsin O-like [K01374; EC 3.4.22.42]
124498169: CD63 antigen [K06497]
124498282: LOW QUALITY PROTEIN: lysosomal protective protein-like [K13289; EC 3.4.16.5]
124498326: Ras-related GTP-binding protein A/B [K16185]
124498416: LOW QUALITY PROTEIN: lipase member K-like [K01052; EC 3.1.1.13]
124498425: cathepsin B-like [K01363; EC 3.4.22.1]
Vha14-1 (124498435): V-type proton ATPase subunit Vha14-1 [K02151]
car (124498438): vacuolar protein sorting-associated protein 33A [K20182]
124498524: beta-hexosaminidase subunit beta-like [K12373; EC 3.2.1.52]
mTor (124498599): serine/threonine-protein kinase Tor [K07203; EC 2.7.11.1]
124498607: phospholipase A2 group XV-like [K06129; EC 3.1.1.5]
124498722: solute carrier family 29 (equilibrative nucleoside transporter), member 1/2/3 [K15014]
124498805: lysosomal-associated transmembrane protein [K12387]
124498817: cathepsin B-like [K01363; EC 3.4.22.1]
124498819: cathepsin B-like [K01363; EC 3.4.22.1]
124498820: cathepsin B-like [K01363; EC 3.4.22.1]
124498980: Niemann-Pick C1 protein [K12385]
AP-2sigma (124499164): adaptor protein complex 2, sigma subunit [K11827]
Blos1 (124499203): biogenesis of lysosome-related organelles complex 1 subunit 1 [K20185]
124499215: oxysterol-binding protein 1-like [K20456]
124499221: arylsulfatase B-like [K01135; EC 3.1.6.12]
124499276: lysosome membrane protein 2 [K12384]
124499291: V-type H+-transporting ATPase subunit a [K02154]
124499349: putative cysteine proteinase CG12163 [K01373; EC 3.4.22.41]
124499418: clathrin light chain-like isoform X1 [K04645]
124499432: mucolipin 3 [K04994]
124499487: alpha-N-acetylgalactosaminidase-like [K01204; EC 3.2.1.49]
124499603: solute carrier family 29 (equilibrative nucleoside transporter), member 1/2/3 [K15014]
124499615: beta-glucuronidase-like [K01195; EC 3.2.1.31]
124499655: MFS transporter, ACS family, solute carrier family 17 (sodium-dependent inorganic phosphate cotransporter), member 5 [K12301]
124499668: V-type H+-transporting ATPase subunit D [K02149]
fab1 (124499748): 1-phosphatidylinositol 3-phosphate 5-kinase fab1 [K00921; EC 2.7.1.150]
ClC-b (124499763): chloride channel protein 7 [K05016]
124499796: Niemann-Pick C2 protein [K13443]
Gga (124499872): ADP-ribosylation factor-binding protein Gga [K12404]
VhaM9.7-a (124499922): vacuolar H[+] ATPase M9.7 subunit a [K02153]
124500020: prostatic acid phosphatase-like [K14410; EC 3.1.3.2]
124500033: mucolipin 3 [K04994]
124500045: formylglycine-generating enzyme-like [K13444; EC 1.8.3.7]
Lamtor3 (124500054): late endosomal/lysosomal adaptor, MAPK and MTOR activator 3 [K04370]
Vha44 (124500059): V-type proton ATPase subunit Vha44 [K02148]
124500144: N-acetylgalactosamine-6-sulfatase-like [K01132; EC 3.1.6.4]
BORCS6 (124500296): BLOC-1 related complex subunit 6 isoform X1 [K20820]
124500304: deoxyribonuclease-2-beta-like [K01158; EC 3.1.22.1]
lt (124500513): vacuolar protein sorting-associated protein light [K20184]
142597289: cathepsin A (carboxypeptidase C) [K13289; EC 3.4.16.5]
142597360: lipopolysaccharide-induced tumor necrosis factor-alpha factor [K19363]

Compounds on the reference map, across all species
ATP; ADP

This pathway is Lysosome - Dermatophagoides farinae (American house dust mite).
KEGG pathway dfr04142
Class: Cellular Processes > Transport and catabolism

Lysosomes are membrane-delimited organelles in animal cells serving as the cell's main digestive compartment to which all sorts of macromolecules are delivered for degradation. They contain more than 40 hydrolases in an acidic environment (pH of about 5). After synthesis in the ER, lysosomal enzymes are decorated with mannose-6-phosphate residues, which are recognized by mannose-6-phosphate receptors in the trans-Golgi network. They are packaged into clathrin-coated vesicles and are transported to late endosomes. Substances for digestion are acquired by the lysosomes via a series of processes including endocytosis, phagocytosis, and autophagy.

Related pathways
Other glycan degradation; Glycosaminoglycan degradation; SNARE interactions in vesicular transport; Autophagy - animal; Endocytosis; Phagosome; mTOR signaling pathway; Toll-like receptor signaling pathway
